Inositol phosphate metabolism - Desulfosudis oleivorans
KEGG pathway dol00562
Organism: Desulfosudis oleivorans (Prokaryotes > Bacteria > Thermodesulfobacteriota > Desulfosudis)
The steps and any description are KEGG's general ones. This genome's genes are matched to them by orthology.
Class: Metabolism > Carbohydrate metabolism

## Reactions
- 1D-myo-Inositol 3-phosphate => myo-Inositol. 1D-myo-Inositol 3-phosphate + H2O <=> myo-Inositol + Orthophosphate (R01187, EC 3.1.3.25). Catalysed by myo-inositol-1(or 4)-monophosphatase: Dole_0004.
- Inositol 1-phosphate => myo-Inositol. Inositol 1-phosphate + H2O <=> myo-Inositol + Orthophosphate (R01185, EC 3.1.3.25). Catalysed by myo-inositol-1(or 4)-monophosphatase: Dole_0004.
- Glycerone phosphate => D-Glyceraldehyde 3-phosphate. D-Glyceraldehyde 3-phosphate <=> Glycerone phosphate (R01015, EC 5.3.1.1). Catalysed by triosephosphate isomerase (TIM): Dole_0499.
- myo-Inositol 4-phosphate => myo-Inositol. myo-Inositol 4-phosphate + H2O <=> myo-Inositol + Orthophosphate (R01186, EC 3.1.3.25). Catalysed by myo-inositol-1(or 4)-monophosphatase: Dole_0004.
